CTP biosynthesis via de novo pathway in Comamonas piscis

Class: Pyrimidine metabolism. Proteins placed by automatic annotation (unreviewed entries).

Sub-pathway: UDP from UMP (UMPK route)
Step 1 of 1: UMP kinase (EC 2.7.4.22). Genes: pyrH (HS961_16445, A0A7G5EJX1)
  UMP + ATP = UDP + ADP [RHEA:24400]

Sub-pathway: CTP from UDP
Step 2 of 2: CTP synthase (glutamine hydrolyzing) (EC 6.3.4.2). Genes: pyrG (HS961_12980, A0A7G5EI41)
  UTP + L-glutamine + ATP + H2O = CTP + L-glutamate + ADP + phosphate + 2 H(+) [RHEA:26426]
  L-glutamine + H2O = L-glutamate + NH4(+) [RHEA:15889]
  UTP + NH4(+) + ATP = CTP + ADP + phosphate + 2 H(+) [RHEA:16597]
